Organism: Salinicoccus cyprini. Proteins placed by automatic annotation (unreviewed entries).

Sub-pathway: AMP from ADP
Step 1 of 1: adenylate kinase (EC 2.7.4.3). Genes: adk (FO441_07370, A0A558AVF2)
  AMP + ATP = 2 ADP [RHEA:12973]

Sub-pathway: AMP from adenine
Step 1 of 1: adenine phosphoribosyltransferase (EC 2.4.2.7). Genes: apt (FO441_03315, A0A558AYK9)
  AMP + diphosphate = 5-phospho-alpha-D-ribose 1-diphosphate + adenine [RHEA:16609]

Pathway: AMP biosynthesis via salvage pathway (purine metabolism) in Salinicoccus cyprini.
